A KEGG organism pathway
Organism: Amedibacterium intestinale JCM 30884 (Prokaryotes > Bacteria > other Bacillota > Amedibacterium)
Genes are placed on KEGG's reference pathway by orthology. The organism may not use every step.

Reactions:
L-Selenocysteine => L-Alanine + Hydrogen selenide. L-Selenocysteine + Reduced acceptor <=> Hydrogen selenide + L-Alanine + Acceptor (R03599, EC 4.4.1.16). Catalysed by cysteine desulfurase / selenocysteine lyase: Aargi30884_08150.
Hydrogen selenide => Selenophosphoric acid. ATP + Hydrogen selenide + H2O <=> AMP + Selenophosphoric acid + Orthophosphate (R03595, EC 2.7.9.3). Catalysed by selenide, water dikinase: Aargi30884_16640.
L-Selenocystathionine => Selenohomocysteine. L-Selenocystathionine + H2O <=> Selenohomocysteine + Ammonia + Pyruvate (R04941, EC 4.4.1.13). Catalysed by cysteine-S-conjugate beta-lyase: Aargi30884_19780, malY (Aargi30884_25720).
L-Selenomethionine => Selenomethionyl-tRNA(Met). ATP + L-Selenomethionine + tRNA(Met) <=> AMP + Diphosphate + Selenomethionyl-tRNA(Met) (R04773, EC 6.1.1.10). Catalysed by methionyl-tRNA synthetase: metG (Aargi30884_19310).
Selenate => Selenite. Selenite + H2O + Ferricytochrome c <=> Selenate + Ferrocytochrome c (R07229, EC 1.97.1.9). Catalysed by putative selenate reductase FAD-binding subunit: Aargi30884_10960.
Selenite => Hydrogen selenide. Hydrogen selenide + 3 NADP+ + 3 H2O <=> Selenite + 3 NADPH + 5 H+ (R03596, EC 1.8.1.9). Catalysed by thioredoxin reductase (NADPH): trxB2 (Aargi30884_20190), trxB (Aargi30884_27110).
Methylselenic acid => Methaneselenol. 2 NADPH + 2 H+ + Methylselenic acid <=> 2 NADP+ + 2 H2O + Methaneselenol (R09372, EC 1.8.1.9). Catalysed by thioredoxin reductase (NADPH): trxB2, trxB.

The pathway described above: Selenocompound metabolism - Amedibacterium intestinale JCM 30884
KEGG pathway aarg00450
Class: Metabolism > Metabolism of other amino acids
